XMP biosynthesis via de novo pathway in Halopseudomonas oceani

Class: Purine metabolism. Proteins placed by automatic annotation (unreviewed entries).

Sub-pathway: XMP from IMP
Step 1 of 1: IMP dehydrogenase (EC 1.1.1.205). Genes: guaB (C1949_12755, A0A2P4ETD3)
  IMP + NAD(+) + H2O = XMP + NADH + H(+) [RHEA:11708]
